Chromatin organisation > nucleosome remodeling > ISWI chromatin remodeling complexes > ISWI-CDD complex > component DDW
Populus trichocarpa, MapMan bin assignment (PLAZA 5.0)

Identifier: 12.4.2.4.2
Parent bin: Chromatin organisation > nucleosome remodeling > ISWI chromatin remodeling complexes > ISWI-CDD complex

Genes assigned to this bin (2):
- LOC18097769 (uncharacterized LOC18097769)
- LOC7458877 (uncharacterized LOC7458877)
